RNA biosynthesis (part 2 of 3)
Oryza alta, MapMan bin assignment (PLAZA 5.0)

Identifier: 15
Child terms with annotated genes: RNA biosynthesis > DNA-dependent RNA polymerase (Pol) complexes (67); RNA biosynthesis > RNA polymerase I-dependent transcription (19); RNA biosynthesis > RNA polymerase II-dependent transcription (343); RNA biosynthesis > RNA polymerase III-dependent transcription (61); RNA biosynthesis > transcriptional regulation (3634); RNA biosynthesis > organelle machinery (127)

RNA biosynthesis > transcriptional regulation, continued:
GWHGAZTO025501, GWHGAZTO025509, GWHGAZTO025548, GWHGAZTO025558, GWHGAZTO025671, GWHGAZTO025688, GWHGAZTO025744, GWHGAZTO025759, GWHGAZTO025799, GWHGAZTO025802, GWHGAZTO025811, GWHGAZTO025831, GWHGAZTO025841, GWHGAZTO025936, GWHGAZTO025938, GWHGAZTO025944, GWHGAZTO025950, GWHGAZTO025959, GWHGAZTO025964, GWHGAZTO025999, GWHGAZTO026001, GWHGAZTO026022, GWHGAZTO026023, GWHGAZTO026076, GWHGAZTO026127,
GWHGAZTO026239, GWHGAZTO026246, GWHGAZTO026257, GWHGAZTO026293, GWHGAZTO026365, GWHGAZTO026366, GWHGAZTO026379, GWHGAZTO026381, GWHGAZTO026409, GWHGAZTO026422, GWHGAZTO026454, GWHGAZTO026468, GWHGAZTO026471, GWHGAZTO026501, GWHGAZTO026506, GWHGAZTO026515, GWHGAZTO026538, GWHGAZTO026548, GWHGAZTO026558, GWHGAZTO026607, GWHGAZTO026613, GWHGAZTO026640, GWHGAZTO026722, GWHGAZTO026724, GWHGAZTO026772,
GWHGAZTO026782, GWHGAZTO026788, GWHGAZTO026837, GWHGAZTO026839, GWHGAZTO026844, GWHGAZTO026847, GWHGAZTO026861, GWHGAZTO026883, GWHGAZTO026886, GWHGAZTO026891, GWHGAZTO026893, GWHGAZTO026901, GWHGAZTO026902, GWHGAZTO026942, GWHGAZTO026945, GWHGAZTO026990, GWHGAZTO027018, GWHGAZTO027105, GWHGAZTO027121, GWHGAZTO027134, GWHGAZTO027145, GWHGAZTO027191, GWHGAZTO027289, GWHGAZTO027300, GWHGAZTO027341,
GWHGAZTO027356, GWHGAZTO027358, GWHGAZTO027360, GWHGAZTO027366, GWHGAZTO027369, GWHGAZTO027427, GWHGAZTO027436, GWHGAZTO027450, GWHGAZTO027459, GWHGAZTO027470, GWHGAZTO027536, GWHGAZTO027570, GWHGAZTO027585, GWHGAZTO027642, GWHGAZTO027661, GWHGAZTO027666, GWHGAZTO027670, GWHGAZTO027712, GWHGAZTO027715, GWHGAZTO027716, GWHGAZTO027757, GWHGAZTO027804, GWHGAZTO027808, GWHGAZTO027953, GWHGAZTO027970,
GWHGAZTO027980, GWHGAZTO028031, GWHGAZTO028121, GWHGAZTO028162, GWHGAZTO028228, GWHGAZTO028448, GWHGAZTO028554, GWHGAZTO028756, GWHGAZTO028777, GWHGAZTO028779, GWHGAZTO028834, GWHGAZTO028842, GWHGAZTO028862, GWHGAZTO028926, GWHGAZTO029062, GWHGAZTO029172, GWHGAZTO029224, GWHGAZTO029231, GWHGAZTO029314, GWHGAZTO029328, GWHGAZTO029396, GWHGAZTO029407, GWHGAZTO029408, GWHGAZTO029477, GWHGAZTO029485,
GWHGAZTO029553, GWHGAZTO029612, GWHGAZTO029613, GWHGAZTO029650, GWHGAZTO029669, GWHGAZTO029691, GWHGAZTO029729, GWHGAZTO029735, GWHGAZTO029740, GWHGAZTO029744, GWHGAZTO029747, GWHGAZTO029751, GWHGAZTO029755, GWHGAZTO029771, GWHGAZTO029802, GWHGAZTO029884, GWHGAZTO029939, GWHGAZTO029941, GWHGAZTO029944, GWHGAZTO030043, GWHGAZTO030048, GWHGAZTO030053, GWHGAZTO030097, GWHGAZTO030104, GWHGAZTO030174,
GWHGAZTO030245, GWHGAZTO030247, GWHGAZTO030261, GWHGAZTO030263, GWHGAZTO030283, GWHGAZTO030344, GWHGAZTO030373, GWHGAZTO030397, GWHGAZTO030399, GWHGAZTO030421, GWHGAZTO030479, GWHGAZTO030489, GWHGAZTO030521, GWHGAZTO030569, GWHGAZTO030593, GWHGAZTO030628, GWHGAZTO030634, GWHGAZTO030639, GWHGAZTO030663, GWHGAZTO030665, GWHGAZTO030701, GWHGAZTO030707, GWHGAZTO030713, GWHGAZTO030735, GWHGAZTO030738,
GWHGAZTO030756, GWHGAZTO030762, GWHGAZTO030763, GWHGAZTO030775, GWHGAZTO030779, GWHGAZTO030782, GWHGAZTO030784, GWHGAZTO030798, GWHGAZTO030808, GWHGAZTO030809, GWHGAZTO030828, GWHGAZTO030920, GWHGAZTO030932, GWHGAZTO030939, GWHGAZTO030946, GWHGAZTO030956, GWHGAZTO030963, GWHGAZTO030969, GWHGAZTO030994, GWHGAZTO031019, GWHGAZTO031033, GWHGAZTO031055, GWHGAZTO031062, GWHGAZTO031082, GWHGAZTO031105,
GWHGAZTO031169, GWHGAZTO031172, GWHGAZTO031174, GWHGAZTO031176, GWHGAZTO031182, GWHGAZTO031195, GWHGAZTO031206, GWHGAZTO031218, GWHGAZTO031230, GWHGAZTO031242, GWHGAZTO031253, GWHGAZTO031260, GWHGAZTO031275, GWHGAZTO031296, GWHGAZTO031364, GWHGAZTO031411, GWHGAZTO031434, GWHGAZTO031470, GWHGAZTO031477, GWHGAZTO031525, GWHGAZTO031536, GWHGAZTO031578, GWHGAZTO031630, GWHGAZTO031694, GWHGAZTO031743,
GWHGAZTO031804, GWHGAZTO031808, GWHGAZTO031813, GWHGAZTO031845, GWHGAZTO031852, GWHGAZTO031878, GWHGAZTO031883, GWHGAZTO031937, GWHGAZTO031949, GWHGAZTO031954, GWHGAZTO031960, GWHGAZTO031975, GWHGAZTO031977, GWHGAZTO032018, GWHGAZTO032053, GWHGAZTO032112, GWHGAZTO032113, GWHGAZTO032116, GWHGAZTO032132, GWHGAZTO032182, GWHGAZTO032203, GWHGAZTO032233, GWHGAZTO032256, GWHGAZTO032259, GWHGAZTO032263,
GWHGAZTO032323, GWHGAZTO032420, GWHGAZTO032438, GWHGAZTO032442, GWHGAZTO032475, GWHGAZTO032506, GWHGAZTO032518, GWHGAZTO032555, GWHGAZTO032568, GWHGAZTO032578, GWHGAZTO032579, GWHGAZTO032582, GWHGAZTO032608, GWHGAZTO032615, GWHGAZTO032649, GWHGAZTO032659, GWHGAZTO032665, GWHGAZTO032824, GWHGAZTO032827, GWHGAZTO032882, GWHGAZTO032897, GWHGAZTO032915, GWHGAZTO033005, GWHGAZTO033006, GWHGAZTO033067,
GWHGAZTO033111, GWHGAZTO033141, GWHGAZTO033152, GWHGAZTO033182, GWHGAZTO033209, GWHGAZTO033215, GWHGAZTO033293, GWHGAZTO033294, GWHGAZTO033325, GWHGAZTO033395, GWHGAZTO033426, GWHGAZTO033688, GWHGAZTO033724, GWHGAZTO033725, GWHGAZTO033793, GWHGAZTO033818, GWHGAZTO033841, GWHGAZTO034023, GWHGAZTO034027, GWHGAZTO034082, GWHGAZTO034087, GWHGAZTO034101, GWHGAZTO034121, GWHGAZTO034123, GWHGAZTO034211,
GWHGAZTO034247, GWHGAZTO034251, GWHGAZTO034276, GWHGAZTO034296, GWHGAZTO034298, GWHGAZTO034524, GWHGAZTO034525, GWHGAZTO034584, GWHGAZTO034612, GWHGAZTO034683, GWHGAZTO034684, GWHGAZTO034686, GWHGAZTO034803, GWHGAZTO034836, GWHGAZTO034865, GWHGAZTO034868, GWHGAZTO034882, GWHGAZTO034911, GWHGAZTO034924, GWHGAZTO034941, GWHGAZTO034980, GWHGAZTO035034, GWHGAZTO035040, GWHGAZTO035044, GWHGAZTO035060,
GWHGAZTO035068, GWHGAZTO035069, GWHGAZTO035072, GWHGAZTO035076, GWHGAZTO035077, GWHGAZTO035090, GWHGAZTO035091, GWHGAZTO035137, GWHGAZTO035168, GWHGAZTO035169, GWHGAZTO035197, GWHGAZTO035204, GWHGAZTO035221, GWHGAZTO035227, GWHGAZTO035256, GWHGAZTO035348, GWHGAZTO035372, GWHGAZTO035386, GWHGAZTO035389, GWHGAZTO035392, GWHGAZTO035395, GWHGAZTO035420, GWHGAZTO035448, GWHGAZTO035472, GWHGAZTO035484,
GWHGAZTO035494, GWHGAZTO035505, GWHGAZTO035511, GWHGAZTO035541, GWHGAZTO035557, GWHGAZTO035561, GWHGAZTO035584, GWHGAZTO035588, GWHGAZTO035597, GWHGAZTO035606, GWHGAZTO035645, GWHGAZTO035673, GWHGAZTO035682, GWHGAZTO035695, GWHGAZTO035707, GWHGAZTO035716, GWHGAZTO035717, GWHGAZTO035728, GWHGAZTO035760, GWHGAZTO035767, GWHGAZTO035838, GWHGAZTO035856, GWHGAZTO035924, GWHGAZTO035960, GWHGAZTO036030,
GWHGAZTO036069, GWHGAZTO036132, GWHGAZTO036136, GWHGAZTO036148, GWHGAZTO036150, GWHGAZTO036154, GWHGAZTO036169, GWHGAZTO036177, GWHGAZTO036191, GWHGAZTO036193, GWHGAZTO036199, GWHGAZTO036207, GWHGAZTO036222, GWHGAZTO036226, GWHGAZTO036231, GWHGAZTO036235, GWHGAZTO036251, GWHGAZTO036269, GWHGAZTO036285, GWHGAZTO036333, GWHGAZTO036360, GWHGAZTO036366, GWHGAZTO036367, GWHGAZTO036368, GWHGAZTO036394,
GWHGAZTO036398, GWHGAZTO036400, GWHGAZTO036425, GWHGAZTO036441, GWHGAZTO036459, GWHGAZTO036523, GWHGAZTO036539, GWHGAZTO036565, GWHGAZTO036570, GWHGAZTO036577, GWHGAZTO036594, GWHGAZTO036596, GWHGAZTO036601, GWHGAZTO036622, GWHGAZTO036629, GWHGAZTO036668, GWHGAZTO036705, GWHGAZTO036719, GWHGAZTO036751, GWHGAZTO036765, GWHGAZTO036826, GWHGAZTO036835, GWHGAZTO036855, GWHGAZTO036856, GWHGAZTO036877,
GWHGAZTO036906, GWHGAZTO036908, GWHGAZTO036960, GWHGAZTO037024, GWHGAZTO037068, GWHGAZTO037069, GWHGAZTO037082, GWHGAZTO037091, GWHGAZTO037092, GWHGAZTO037143, GWHGAZTO037144, GWHGAZTO037145, GWHGAZTO037157, GWHGAZTO037188, GWHGAZTO037215, GWHGAZTO037224, GWHGAZTO037234, GWHGAZTO037312, GWHGAZTO037314, GWHGAZTO037315, GWHGAZTO037336, GWHGAZTO037337, GWHGAZTO037419, GWHGAZTO037421, GWHGAZTO037430,
GWHGAZTO037446, GWHGAZTO037468, GWHGAZTO037472, GWHGAZTO037475, GWHGAZTO037480, GWHGAZTO037483, GWHGAZTO037497, GWHGAZTO037523, GWHGAZTO037568, GWHGAZTO037578, GWHGAZTO037591, GWHGAZTO037636, GWHGAZTO037639, GWHGAZTO037656, GWHGAZTO037671, GWHGAZTO037749, GWHGAZTO037801, GWHGAZTO037837, GWHGAZTO037900, GWHGAZTO037918, GWHGAZTO037938, GWHGAZTO037950, GWHGAZTO037976, GWHGAZTO037999, GWHGAZTO038011,
GWHGAZTO038063, GWHGAZTO038074, GWHGAZTO038179, GWHGAZTO038340, GWHGAZTO038349, GWHGAZTO038421, GWHGAZTO038553, GWHGAZTO038753, GWHGAZTO038757, GWHGAZTO038809, GWHGAZTO038812, GWHGAZTO038830, GWHGAZTO038846, GWHGAZTO038924, GWHGAZTO038934, GWHGAZTO038958, GWHGAZTO038960, GWHGAZTO038962, GWHGAZTO039040, GWHGAZTO039075, GWHGAZTO039094, GWHGAZTO039156, GWHGAZTO039184, GWHGAZTO039243, GWHGAZTO039252,
GWHGAZTO039257, GWHGAZTO039314, GWHGAZTO039351, GWHGAZTO039375, GWHGAZTO039381, GWHGAZTO039503, GWHGAZTO039508, GWHGAZTO039527, GWHGAZTO039528, GWHGAZTO039553, GWHGAZTO039566, GWHGAZTO039608, GWHGAZTO039618, GWHGAZTO039633, GWHGAZTO039642, GWHGAZTO039643, GWHGAZTO039651, GWHGAZTO039677, GWHGAZTO039680, GWHGAZTO039688, GWHGAZTO039697, GWHGAZTO039723, GWHGAZTO039735, GWHGAZTO039765, GWHGAZTO039827,
GWHGAZTO039832, GWHGAZTO039849, GWHGAZTO039886, GWHGAZTO039917, GWHGAZTO039927, GWHGAZTO039955, GWHGAZTO039971, GWHGAZTO039982, GWHGAZTO040004, GWHGAZTO040015, GWHGAZTO040017, GWHGAZTO040035, GWHGAZTO040084, GWHGAZTO040112, GWHGAZTO040133, GWHGAZTO040134, GWHGAZTO040135, GWHGAZTO040139, GWHGAZTO040150, GWHGAZTO040224, GWHGAZTO040246, GWHGAZTO040269, GWHGAZTO040270, GWHGAZTO040293, GWHGAZTO040316,
GWHGAZTO040346, GWHGAZTO040373, GWHGAZTO040380, GWHGAZTO040383, GWHGAZTO040403, GWHGAZTO040420, GWHGAZTO040425, GWHGAZTO040431, GWHGAZTO040451, GWHGAZTO040478, GWHGAZTO040482, GWHGAZTO040492, GWHGAZTO040514, GWHGAZTO040538, GWHGAZTO040602, GWHGAZTO040637, GWHGAZTO040642, GWHGAZTO040645, GWHGAZTO040651, GWHGAZTO040654, GWHGAZTO040658, GWHGAZTO040668, GWHGAZTO040723, GWHGAZTO040728, GWHGAZTO040733,
GWHGAZTO040738, GWHGAZTO040744, GWHGAZTO040748, GWHGAZTO040788, GWHGAZTO040801, GWHGAZTO040820, GWHGAZTO040826, GWHGAZTO040834, GWHGAZTO040854, GWHGAZTO040878, GWHGAZTO040879, GWHGAZTO040907, GWHGAZTO040914, GWHGAZTO040918, GWHGAZTO040980, GWHGAZTO040981, GWHGAZTO040984, GWHGAZTO041004, GWHGAZTO041047, GWHGAZTO041049, GWHGAZTO041051, GWHGAZTO041068, GWHGAZTO041088, GWHGAZTO041129, GWHGAZTO041140,
GWHGAZTO041141, GWHGAZTO041174, GWHGAZTO041271, GWHGAZTO041272, GWHGAZTO041278, GWHGAZTO041296, GWHGAZTO041299, GWHGAZTO041314, GWHGAZTO041333, GWHGAZTO041406, GWHGAZTO041418, GWHGAZTO041541, GWHGAZTO041568, GWHGAZTO041591, GWHGAZTO041598, GWHGAZTO041600, GWHGAZTO041656, GWHGAZTO041660, GWHGAZTO041706, GWHGAZTO041720, GWHGAZTO041752, GWHGAZTO041766, GWHGAZTO041811, GWHGAZTO041880, GWHGAZTO041884,
GWHGAZTO041905, GWHGAZTO041954, GWHGAZTO041989, GWHGAZTO042009, GWHGAZTO042072, GWHGAZTO042086, GWHGAZTO042089, GWHGAZTO042108, GWHGAZTO042121, GWHGAZTO042282, GWHGAZTO042295, GWHGAZTO042319, GWHGAZTO042322, GWHGAZTO042408, GWHGAZTO042424, GWHGAZTO042436, GWHGAZTO042483, GWHGAZTO042546, GWHGAZTO042555, GWHGAZTO042630, GWHGAZTO042661, GWHGAZTO042705, GWHGAZTO042725, GWHGAZTO042731, GWHGAZTO042796,
GWHGAZTO042810, GWHGAZTO042903, GWHGAZTO042953, GWHGAZTO042956, GWHGAZTO042957, GWHGAZTO042959, GWHGAZTO042962, GWHGAZTO042972, GWHGAZTO042974, GWHGAZTO042977, GWHGAZTO042982, GWHGAZTO042984, GWHGAZTO043450, GWHGAZTO043506, GWHGAZTO043598, GWHGAZTO043599, GWHGAZTO043670, GWHGAZTO043708, GWHGAZTO043713, GWHGAZTO043745, GWHGAZTO043766, GWHGAZTO043898, GWHGAZTO043942, GWHGAZTO043951, GWHGAZTO043954,
GWHGAZTO043956, GWHGAZTO043957, GWHGAZTO043965, GWHGAZTO044064, GWHGAZTO044080, GWHGAZTO044091, GWHGAZTO044273, GWHGAZTO044388, GWHGAZTO044426, GWHGAZTO044536, GWHGAZTO044557, GWHGAZTO044572, GWHGAZTO044576, GWHGAZTO044609, GWHGAZTO044620, GWHGAZTO044669, GWHGAZTO044698, GWHGAZTO044737, GWHGAZTO044749, GWHGAZTO044750, GWHGAZTO044761, GWHGAZTO044763, GWHGAZTO044764, GWHGAZTO044765, GWHGAZTO044794,
GWHGAZTO044797, GWHGAZTO044811, GWHGAZTO044815, GWHGAZTO044841, GWHGAZTO044855, GWHGAZTO044868, GWHGAZTO044875, GWHGAZTO044879, GWHGAZTO044936, GWHGAZTO044945, GWHGAZTO044946, GWHGAZTO044976, GWHGAZTO045024, GWHGAZTO045042, GWHGAZTO045101, GWHGAZTO045141, GWHGAZTO045153, GWHGAZTO045161, GWHGAZTO045162, GWHGAZTO045195, GWHGAZTO045205, GWHGAZTO045269, GWHGAZTO045281, GWHGAZTO045322, GWHGAZTO045363,
GWHGAZTO045381, GWHGAZTO045388, GWHGAZTO045444, GWHGAZTO045482, GWHGAZTO045484, GWHGAZTO045504, GWHGAZTO045545, GWHGAZTO045593, GWHGAZTO045636, GWHGAZTO045686, GWHGAZTO045721, GWHGAZTO045786, GWHGAZTO045789, GWHGAZTO045792, GWHGAZTO045835, GWHGAZTO045842, GWHGAZTO045850, GWHGAZTO045867, GWHGAZTO045902, GWHGAZTO045941, GWHGAZTO045945, GWHGAZTO045951, GWHGAZTO045966, GWHGAZTO045970, GWHGAZTO046008,
GWHGAZTO046039, GWHGAZTO046080, GWHGAZTO046082, GWHGAZTO046104, GWHGAZTO046139, GWHGAZTO046149, GWHGAZTO046160, GWHGAZTO046195, GWHGAZTO046223, GWHGAZTO046227, GWHGAZTO046233, GWHGAZTO046267, GWHGAZTO046288, GWHGAZTO046293, GWHGAZTO046312, GWHGAZTO046325, GWHGAZTO046330, GWHGAZTO046416, GWHGAZTO046424, GWHGAZTO046453, GWHGAZTO046472, GWHGAZTO046552, GWHGAZTO046559, GWHGAZTO046623, GWHGAZTO046626,
GWHGAZTO046641, GWHGAZTO046685, GWHGAZTO046725, GWHGAZTO046726, GWHGAZTO046790, GWHGAZTO046791, GWHGAZTO046794, GWHGAZTO046799, GWHGAZTO046804, GWHGAZTO046805, GWHGAZTO046809, GWHGAZTO046822, GWHGAZTO046859, GWHGAZTO046906, GWHGAZTO046931, GWHGAZTO046945, GWHGAZTO046965, GWHGAZTO046986, GWHGAZTO047047, GWHGAZTO047068, GWHGAZTO047108, GWHGAZTO047161, GWHGAZTO047297, GWHGAZTO047358, GWHGAZTO047387,
GWHGAZTO047451, GWHGAZTO047542, GWHGAZTO047557, GWHGAZTO047727, GWHGAZTO047729, GWHGAZTO047730, GWHGAZTO048121, GWHGAZTO048126, GWHGAZTO048165, GWHGAZTO048214, GWHGAZTO048244, GWHGAZTO048345, GWHGAZTO048418, GWHGAZTO048461, GWHGAZTO048500, GWHGAZTO048508, GWHGAZTO048542, GWHGAZTO048562, GWHGAZTO048570, GWHGAZTO048573, GWHGAZTO048575, GWHGAZTO048613, GWHGAZTO048619, GWHGAZTO048628, GWHGAZTO048630,
GWHGAZTO048644, GWHGAZTO048648, GWHGAZTO048660, GWHGAZTO048667, GWHGAZTO048670, GWHGAZTO048672, GWHGAZTO048725, GWHGAZTO048777, GWHGAZTO048864, GWHGAZTO048874, GWHGAZTO048896, GWHGAZTO048902, GWHGAZTO048922, GWHGAZTO048925, GWHGAZTO048939, GWHGAZTO048961, GWHGAZTO048994, GWHGAZTO048997, GWHGAZTO049007, GWHGAZTO049019, GWHGAZTO049034, GWHGAZTO049044, GWHGAZTO049059, GWHGAZTO049064, GWHGAZTO049070,
GWHGAZTO049085, GWHGAZTO049121, GWHGAZTO049150, GWHGAZTO049173, GWHGAZTO049225, GWHGAZTO049243, GWHGAZTO049254, GWHGAZTO049268, GWHGAZTO049269, GWHGAZTO049280, GWHGAZTO049295, GWHGAZTO049307, GWHGAZTO049359, GWHGAZTO049404, GWHGAZTO049477, GWHGAZTO049478, GWHGAZTO049485, GWHGAZTO049513, GWHGAZTO049523, GWHGAZTO049565, GWHGAZTO049605, GWHGAZTO049606, GWHGAZTO049609, GWHGAZTO049616, GWHGAZTO049641,
GWHGAZTO049652, GWHGAZTO049660, GWHGAZTO049673, GWHGAZTO049679, GWHGAZTO049727, GWHGAZTO049731, GWHGAZTO049778, GWHGAZTO049788, GWHGAZTO049789, GWHGAZTO049795, GWHGAZTO049797, GWHGAZTO049809, GWHGAZTO049828, GWHGAZTO049878, GWHGAZTO049944, GWHGAZTO049945, GWHGAZTO049953, GWHGAZTO050053, GWHGAZTO050306, GWHGAZTO050307, GWHGAZTO050507, GWHGAZTO050547, GWHGAZTO050561, GWHGAZTO050643, GWHGAZTO050675,
GWHGAZTO050677, GWHGAZTO050717, GWHGAZTO050734, GWHGAZTO050750, GWHGAZTO050759, GWHGAZTO050872, GWHGAZTO050937, GWHGAZTO050996, GWHGAZTO051056, GWHGAZTO051122, GWHGAZTO051208, GWHGAZTO051217, GWHGAZTO051256, GWHGAZTO051260, GWHGAZTO051300, GWHGAZTO051301, GWHGAZTO051308, GWHGAZTO051328, GWHGAZTO051334, GWHGAZTO051335, GWHGAZTO051337, GWHGAZTO051369, GWHGAZTO051374, GWHGAZTO051376, GWHGAZTO051429,
GWHGAZTO051481, GWHGAZTO051486, GWHGAZTO051487, GWHGAZTO051518, GWHGAZTO051553, GWHGAZTO051622, GWHGAZTO051654, GWHGAZTO051659, GWHGAZTO051660, GWHGAZTO051692, GWHGAZTO051731, GWHGAZTO051734, GWHGAZTO051747, GWHGAZTO051752, GWHGAZTO051765, GWHGAZTO051823, GWHGAZTO051826, GWHGAZTO051842, GWHGAZTO051862, GWHGAZTO051872, GWHGAZTO051909, GWHGAZTO051912, GWHGAZTO051920, GWHGAZTO051924, GWHGAZTO051969,
GWHGAZTO051977, GWHGAZTO052020, GWHGAZTO052028, GWHGAZTO052040, GWHGAZTO052052, GWHGAZTO052053, GWHGAZTO052058, GWHGAZTO052070, GWHGAZTO052097, GWHGAZTO052118, GWHGAZTO052128, GWHGAZTO052154, GWHGAZTO052205, GWHGAZTO052223, GWHGAZTO052234, GWHGAZTO052285, GWHGAZTO052321, GWHGAZTO052338, GWHGAZTO052349, GWHGAZTO052374, GWHGAZTO052378, GWHGAZTO052402, GWHGAZTO052405, GWHGAZTO052425, GWHGAZTO052440,
GWHGAZTO052491, GWHGAZTO052509, GWHGAZTO052601, GWHGAZTO052636, GWHGAZTO052637, GWHGAZTO052690, GWHGAZTO052717, GWHGAZTO052719, GWHGAZTO052743, GWHGAZTO052824, GWHGAZTO052843, GWHGAZTO052845, GWHGAZTO052933, GWHGAZTO052935, GWHGAZTO052942, GWHGAZTO052986, GWHGAZTO053103, GWHGAZTO053115, GWHGAZTO053130, GWHGAZTO053144, GWHGAZTO053212, GWHGAZTO053217, GWHGAZTO053231, GWHGAZTO053327, GWHGAZTO053350,
GWHGAZTO053351, GWHGAZTO053366, GWHGAZTO053417, GWHGAZTO053418, GWHGAZTO053471, GWHGAZTO053493, GWHGAZTO053496, GWHGAZTO053497, GWHGAZTO053544, GWHGAZTO053548, GWHGAZTO053556, GWHGAZTO053578, GWHGAZTO053580, GWHGAZTO053606, GWHGAZTO053635, GWHGAZTO053640, GWHGAZTO053649, GWHGAZTO053664, GWHGAZTO053676, GWHGAZTO053678, GWHGAZTO053716, GWHGAZTO053722, GWHGAZTO053730, GWHGAZTO053739, GWHGAZTO053832,
GWHGAZTO053836, GWHGAZTO053844, GWHGAZTO053852, GWHGAZTO053858, GWHGAZTO053886, GWHGAZTO053963, GWHGAZTO053995, GWHGAZTO054015, GWHGAZTO054030, GWHGAZTO054036, GWHGAZTO054065, GWHGAZTO054088, GWHGAZTO054099, GWHGAZTO054102, GWHGAZTO054121, GWHGAZTO054140, GWHGAZTO054143, GWHGAZTO054152, GWHGAZTO054182, GWHGAZTO054209, GWHGAZTO054217, GWHGAZTO054246, GWHGAZTO054271, GWHGAZTO054272, GWHGAZTO054296,
GWHGAZTO054317, GWHGAZTO054337, GWHGAZTO054414, GWHGAZTO054458, GWHGAZTO054484, GWHGAZTO054538, GWHGAZTO054543, GWHGAZTO054554, GWHGAZTO054563, GWHGAZTO054588, GWHGAZTO054590, GWHGAZTO054614, GWHGAZTO054636, GWHGAZTO054674, GWHGAZTO054693, GWHGAZTO054701, GWHGAZTO054750, GWHGAZTO054885, GWHGAZTO054911, GWHGAZTO055076, GWHGAZTO055403, GWHGAZTO055430, GWHGAZTO055475, GWHGAZTO055477, GWHGAZTO055528,
GWHGAZTO055617, GWHGAZTO055629, GWHGAZTO055715, GWHGAZTO055784, GWHGAZTO055789, GWHGAZTO055801, GWHGAZTO055824, GWHGAZTO055825, GWHGAZTO055827, GWHGAZTO055833, GWHGAZTO055834, GWHGAZTO055835, GWHGAZTO055846, GWHGAZTO055851, GWHGAZTO055860, GWHGAZTO055924, GWHGAZTO055939, GWHGAZTO055982, GWHGAZTO056078, GWHGAZTO056118, GWHGAZTO056119, GWHGAZTO056197, GWHGAZTO056277, GWHGAZTO056280, GWHGAZTO056282,
GWHGAZTO056286, GWHGAZTO056289, GWHGAZTO056312, GWHGAZTO056345, GWHGAZTO056346, GWHGAZTO056348, GWHGAZTO056355, GWHGAZTO056410, GWHGAZTO056421, GWHGAZTO056431, GWHGAZTO056447, GWHGAZTO056527, GWHGAZTO056535, GWHGAZTO056543, GWHGAZTO056568, GWHGAZTO056574, GWHGAZTO056576, GWHGAZTO056609, GWHGAZTO056624, GWHGAZTO056632, GWHGAZTO056660, GWHGAZTO056664, GWHGAZTO056690, GWHGAZTO056696, GWHGAZTO056697,
GWHGAZTO056712, GWHGAZTO056717, GWHGAZTO056777, GWHGAZTO056879, GWHGAZTO056907, GWHGAZTO056966, GWHGAZTO056996, GWHGAZTO056997, GWHGAZTO057010, GWHGAZTO057023, GWHGAZTO057065, GWHGAZTO057074, GWHGAZTO057111, GWHGAZTO057119, GWHGAZTO057178, GWHGAZTO057216, GWHGAZTO057225, GWHGAZTO057230, GWHGAZTO057235, GWHGAZTO057262, GWHGAZTO057337, GWHGAZTO057356, GWHGAZTO057380, GWHGAZTO057390, GWHGAZTO057411,
GWHGAZTO057417, GWHGAZTO057421, GWHGAZTO057469, GWHGAZTO057486, GWHGAZTO057487, GWHGAZTO057497, GWHGAZTO057498, GWHGAZTO057501, GWHGAZTO057518, GWHGAZTO057522, GWHGAZTO057545, GWHGAZTO057584, GWHGAZTO057654, GWHGAZTO057712, GWHGAZTO057748, GWHGAZTO057758, GWHGAZTO057775, GWHGAZTO057821, GWHGAZTO057862, GWHGAZTO057911, GWHGAZTO057936, GWHGAZTO057938, GWHGAZTO057951, GWHGAZTO057952, GWHGAZTO057986,
GWHGAZTO058011, GWHGAZTO058031, GWHGAZTO058033, GWHGAZTO058036, GWHGAZTO058053, GWHGAZTO058071, GWHGAZTO058082, GWHGAZTO058124, GWHGAZTO058148, GWHGAZTO058150, GWHGAZTO058186, GWHGAZTO058191, GWHGAZTO058213, GWHGAZTO058219, GWHGAZTO058227, GWHGAZTO058272, GWHGAZTO058293, GWHGAZTO058322, GWHGAZTO058332, GWHGAZTO058343, GWHGAZTO058380, GWHGAZTO058388, GWHGAZTO058396, GWHGAZTO058418, GWHGAZTO058421,
GWHGAZTO058425, GWHGAZTO058444, GWHGAZTO058453, GWHGAZTO058461, GWHGAZTO058470, GWHGAZTO058511, GWHGAZTO058541, GWHGAZTO058589, GWHGAZTO058623, GWHGAZTO058635, GWHGAZTO058642, GWHGAZTO058659, GWHGAZTO058661, GWHGAZTO058678, GWHGAZTO058692, GWHGAZTO058697, GWHGAZTO058792, GWHGAZTO058799, GWHGAZTO058818, GWHGAZTO058825, GWHGAZTO058836, GWHGAZTO058880, GWHGAZTO058884, GWHGAZTO058901, GWHGAZTO058908,
GWHGAZTO058916, GWHGAZTO058937, GWHGAZTO059002, GWHGAZTO059003, GWHGAZTO059007, GWHGAZTO059020, GWHGAZTO059031, GWHGAZTO059046, GWHGAZTO059071, GWHGAZTO059077, GWHGAZTO059127, GWHGAZTO059133, GWHGAZTO059136, GWHGAZTO059139, GWHGAZTO059238, GWHGAZTO059251, GWHGAZTO059258, GWHGAZTO059304, GWHGAZTO059317, GWHGAZTO059441, GWHGAZTO059473, GWHGAZTO059499, GWHGAZTO059500, GWHGAZTO059513, GWHGAZTO059518,
GWHGAZTO059576, GWHGAZTO059582, GWHGAZTO059583, GWHGAZTO059649, GWHGAZTO059651, GWHGAZTO059708, GWHGAZTO059958, GWHGAZTO060228, GWHGAZTO060318, GWHGAZTO060520, GWHGAZTO060561, GWHGAZTO060567, GWHGAZTO060580, GWHGAZTO060592, GWHGAZTO060608, GWHGAZTO060613, GWHGAZTO060681, GWHGAZTO060692, GWHGAZTO060728, GWHGAZTO060747, GWHGAZTO060781, GWHGAZTO060782, GWHGAZTO060798, GWHGAZTO060858, GWHGAZTO060863,
GWHGAZTO060865, GWHGAZTO060882, GWHGAZTO060908, GWHGAZTO060910, GWHGAZTO060999, GWHGAZTO061131, GWHGAZTO061136, GWHGAZTO061142, GWHGAZTO061220, GWHGAZTO061350, GWHGAZTO061360, GWHGAZTO061384, GWHGAZTO061386, GWHGAZTO061418, GWHGAZTO061527, GWHGAZTO061561, GWHGAZTO061590, GWHGAZTO061635, GWHGAZTO061704, GWHGAZTO061771, GWHGAZTO061821, GWHGAZTO061822, GWHGAZTO061830, GWHGAZTO061846, GWHGAZTO061856,
GWHGAZTO061867, GWHGAZTO061892, GWHGAZTO061893, GWHGAZTO061922, GWHGAZTO061985, GWHGAZTO062014, GWHGAZTO062023, GWHGAZTO062027, GWHGAZTO062036, GWHGAZTO062074, GWHGAZTO062081, GWHGAZTO062084, GWHGAZTO062091, GWHGAZTO062101, GWHGAZTO062114, GWHGAZTO062165, GWHGAZTO062173, GWHGAZTO062193, GWHGAZTO062196, GWHGAZTO062199, GWHGAZTO062200, GWHGAZTO062217, GWHGAZTO062244, GWHGAZTO062292, GWHGAZTO062300,
GWHGAZTO062301, GWHGAZTO062334, GWHGAZTO062380, GWHGAZTO062419, GWHGAZTO062422, GWHGAZTO062424, GWHGAZTO062428, GWHGAZTO062465, GWHGAZTO062472, GWHGAZTO062473, GWHGAZTO062482, GWHGAZTO062483, GWHGAZTO062567, GWHGAZTO062571, GWHGAZTO062591, GWHGAZTO062592, GWHGAZTO062593, GWHGAZTO062594, GWHGAZTO062615, GWHGAZTO062616, GWHGAZTO062641, GWHGAZTO062643, GWHGAZTO062680, GWHGAZTO062698, GWHGAZTO062700,
GWHGAZTO062709, GWHGAZTO062712, GWHGAZTO062713, GWHGAZTO062739, GWHGAZTO062746, GWHGAZTO062748, GWHGAZTO062770, GWHGAZTO062782, GWHGAZTO062795, GWHGAZTO062811, GWHGAZTO062861, GWHGAZTO062870, GWHGAZTO062894, GWHGAZTO062917, GWHGAZTO062950, GWHGAZTO062965, GWHGAZTO062978, GWHGAZTO063065, GWHGAZTO063077, GWHGAZTO063144, GWHGAZTO063203, GWHGAZTO063208, GWHGAZTO063210, GWHGAZTO063317, GWHGAZTO063471,
GWHGAZTO063656, GWHGAZTO063657, GWHGAZTO063671, GWHGAZTO063710, GWHGAZTO063949, GWHGAZTO064070, GWHGAZTO064082, GWHGAZTO064144, GWHGAZTO064153, GWHGAZTO064156, GWHGAZTO064160, GWHGAZTO064161, GWHGAZTO064234, GWHGAZTO064237, GWHGAZTO064475, GWHGAZTO064545, GWHGAZTO064700, GWHGAZTO064759, GWHGAZTO064857, GWHGAZTO065004, GWHGAZTO065140, GWHGAZTO065141, GWHGAZTO065194, GWHGAZTO065195, GWHGAZTO065217,
GWHGAZTO065221, GWHGAZTO065222, GWHGAZTO065223, GWHGAZTO065230, GWHGAZTO065265, GWHGAZTO065271, GWHGAZTO065312, GWHGAZTO065397, GWHGAZTO065399, GWHGAZTO065400, GWHGAZTO065401, GWHGAZTO065442, GWHGAZTO065453, GWHGAZTO065455, GWHGAZTO065456, GWHGAZTO065464, GWHGAZTO065467, GWHGAZTO065474, GWHGAZTO065541, GWHGAZTO065546, GWHGAZTO065549, GWHGAZTO065560, GWHGAZTO065561, GWHGAZTO065562, GWHGAZTO065563
